Purine nucleoside salvage in Marinobacter salinexigens

Class: Purine metabolism. Proteins placed by automatic annotation (unreviewed entries).

Member: S-methyl-5'-thioinosine phosphorylase (EC 2.4.2.44). Genes: FWJ25_05480 (A0A5B0VKH4)
  S-methyl-5'-thioinosine + phosphate = 5-(methylsulfanyl)-alpha-D-ribose 1-phosphate + hypoxanthine [RHEA:30643]
